Organism: Tyto alba. Proteins placed by automatic annotation (unreviewed entries).

Sub-pathway: creatine from L-arginine and glycine
Step 1 of 2: glycine amidinotransferase (EC 2.1.4.1). Genes: N341_05084 (A0A093GTJ2)
  L-arginine + glycine = guanidinoacetate + L-ornithine [RHEA:13201]

Pathway: creatine biosynthesis (amine and polyamine biosynthesis) in Tyto alba.
